Organism: Rattus norvegicus (translated from human by orthology)

Regulation collected from pathway and interaction resources:
1. Phosphorylation at Ser59 by Sdk1 [KEA; PMID 9705322]; Prkaca [PhosphoNetworks, PhosphoSite]; Prkcd [PhosphoSite]

Target: Ywhah
Identifier: P68511
Protein name: 14-3-3 protein eta